Cell wall organisation > cutin and suberin > cuticular lipid formation > alkane-forming pathway > CER1-CER3 alkane-forming complex > aldehyde-generating component CER3
Salvia bowleyana, MapMan bin assignment (PLAZA 5.0)

Identifier: 21.9.1.7.1.2
Parent bin: Cell wall organisation > cutin and suberin > cuticular lipid formation > alkane-forming pathway > CER1-CER3 alkane-forming complex

Genes assigned to this bin (3):
- SalBow1G2145
- SalBow1G4207
- SalBow6G3054
